Pathway: Glycosaminoglycan degradation - Polyergus mexicanus
KEGG pathway pmec00531
Organism: Polyergus mexicanus (Eukaryotes > Animals > Insects > Hymenoptera)
Genes are placed on KEGG's reference pathway by orthology. The organism may not use every step.
Class: Metabolism > Glycan biosynthesis and metabolism

[Heparan sulfate degradation (module M00078, partly present)]
1. Heparan sulfate <=> (GlcA)2 (GlcN)1 (GlcNAc)1 (LIdoA)1 (S)4. Heparan sulfate + H2O <=> Heparan sulfate + G13034 (R07811, EC 3.2.1.166). Catalysed by heparanase: 138934466.
2. (GlcA)2 (GlcN)1 (GlcNAc)1 (LIdoA)1 (S)4 => (GlcA)2 (GlcN)1 (GlcNAc)1 (LIdoA)1 (S)3. G13034 + H2O <=> G13035 + Sulfate (R07812, EC 3.1.6.13). Catalysed by iduronate 2-sulfatase: Ids (138944797).
3. (GlcA)2 (GlcN)1 (GlcNAc)1 (LIdoA)1 (S)3 => (GlcA)2 (GlcN)1 (GlcNAc)1 (S)3. Reaction R07813. No gene is listed for this step.
4. (GlcA)2 (GlcN)1 (GlcNAc)1 (S)3 => (GlcA)2 (GlcN)1 (GlcNAc)1 (S)2. G13036 + H2O <=> G13037 + Sulfate (R07814, EC 3.10.1.1). Catalysed by N-sulfoglucosamine sulfohydrolase: Sgsh (138933752).
5. (GlcA)2 (GlcN)1 (GlcNAc)1 (S)2 => (GlcA)2 (GlcNAc)2 (S)2. Acetyl-CoA + G13037 <=> CoA + G13038 (R07815, EC 2.3.1.78). Catalysed by heparan-alpha-glucosaminide N-acetyltransferase: 138933404, 138933777.
6. (GlcA)2 (GlcNAc)2 (S)2 => (GlcA)2 (GlcNAc)1 (S)2. G13038 + H2O <=> G13039 + N-Acetyl-D-glucosamine (R07816, EC 3.2.1.50). Catalysed by alpha-N-acetylglucosaminidase: Naglu (138940225).
7. (GlcA)2 (GlcNAc)1 (S)2 => (GlcA)2 (GlcNAc)1 (S)1. Reaction R07817. No gene is listed for this step.
8. (GlcA)2 (GlcNAc)1 (S)1 => (GlcA)1 (GlcNAc)1 (S)1. G13040 + H2O <=> G09660 + D-Glucuronate (R07818, EC 3.2.1.31). Catalysed by beta-glucuronidase: 138934256.
9. (GlcA)1 (GlcNAc)1 (S)1 => (GlcA)1 (GlcNAc)1. G09660 + H2O <=> G02632 + Sulfate (R07819, EC 3.1.6.14). Catalysed by N-acetylglucosamine-6-sulfatase: 138935078.

[Keratan sulfate degradation (module M00079, partly present)]
1. Keratan sulfate => (Gal)2 (GlcNAc)2 (S)3. Reaction R07805. No gene is listed for this step.
2. (Gal)2 (GlcNAc)2 (S)3 => (Gal)2 (GlcNAc)2 (S)2. Reaction R07806. No gene is listed for this step.
3. (Gal)2 (GlcNAc)2 (S)2 => (Gal)1 (GlcNAc)2 (S)2. G01977 + H2O <=> G13073 + D-Galactose (R07807, EC 3.2.1.23). Catalysed by beta-galactosidase: 138936540.
4. (Gal)1 (GlcNAc)2 (S)2 => (Gal)1 (GlcNAc)2 (S)1. G13073 + H2O <=> G13074 + Sulfate (R07808, EC 3.1.6.14). Catalysed by N-acetylglucosamine-6-sulfatase: 138935078.
5. (Gal)1 (GlcNAc)2 (S)1 => (Gal)1 (GlcNAc)1 (S)1. G13074 + H2O <=> G01391 + N-Acetyl-D-glucosamine (R07809, EC 3.2.1.52). Catalysed by hexosaminidase: 138932499, Hexo1 (138937488).
* Alternative to steps 4-5: (Gal)1 (GlcNAc)2 (S)2 => (Gal)1 (GlcNAc)1 (S)1. G13073 + H2O <=> G01391 + N-Acetyl-D-glucosamine 6-sulfate (R07810, EC 3.2.1.52). Catalysed by hexosaminidase: 138932499, Hexo1.

[Dermatan sulfate degradation (module M00076, partly present)]
1. Dermatan sulfate => (GalNAc)2 (GlcA)1 (LIdoA)1 (S)3. Reaction R07820. No gene is listed for this step.
2. (GalNAc)2 (GlcA)1 (LIdoA)1 (S)3 => (GalNAc)2 (GlcA)1 (LIdoA)1 (S)2. G13041 + H2O <=> G13042 + Sulfate (R07821, EC 3.1.6.13). Catalysed by iduronate 2-sulfatase: Ids.
3. (GalNAc)2 (GlcA)1 (LIdoA)1 (S)2 => (GalNAc)2 (GlcA)1 (S)2. Reaction R07822. No gene is listed for this step.
4. (GalNAc)2 (GlcA)1 (S)2 => (GalNAc)2 (GlcA)1 (S)1. G12336 + H2O <=> G13043 + Sulfate (R07823, EC 3.1.6.12). Catalysed by arylsulfatase B: 138932527, 138935413, 138935537.
5. (GalNAc)2 (GlcA)1 (S)1 => DWA-2. G13043 + H2O <=> DWA-2 + N-Acetylgalactosamine (R07824, EC 3.2.1.35). Catalysed by hyaluronoglucosaminidase: 138942328.

[Further reactions]
* (GalNAc)2 (GlcA)1 (S)2 => DWA-2. G12336 + H2O <=> DWA-2 + N-Acetylgalactosamine 4-sulfate (R07825, EC 3.2.1.35). Catalysed by hyaluronoglucosaminidase: 138942328.
* Hyaluronic acid => (GlcA)2 (GlcNAc)2. Hyaluronic acid + H2O <=> Hyaluronic acid + G00526 (R10905, EC 3.2.1.35). Catalysed by hyaluronoglucosaminidase: 138942328.
* (GlcA)2 (GlcNAc)2 => (GlcA)1 (GlcNAc)2. G00526 + H2O <=> G00711 + D-Glucuronate (R10830, EC 3.2.1.31). Catalysed by beta-glucuronidase: 138934256.
